UMP biosynthesis via salvage pathway in Caballeronia calidae

Class: Pyrimidine metabolism. Proteins placed by automatic annotation (unreviewed entries).

Sub-pathway: UMP from uracil
Step 1 of 1: uracil phosphoribosyltransferase (EC 2.4.2.9). Genes: upp (AWB78_01011, A0A157ZVW1)
  UMP + diphosphate = 5-phospho-alpha-D-ribose 1-diphosphate + uracil [RHEA:13017]
